S-adenosyl-L-methionine biosynthesis in Galbibacter orientalis DSM 19592

Class: Amino-acid biosynthesis. Proteins placed by automatic annotation (unreviewed entries).

Sub-pathway: S-adenosyl-L-methionine from L-methionine
Step 1 of 1: methionine adenosyltransferase (EC 2.5.1.6). Genes: metK (JoomaDRAFT_1977, I3C5T2)
  L-methionine + ATP + H2O = S-adenosyl-L-methionine + phosphate + diphosphate [RHEA:21080]
